Organism: Homo sapiens
Source: HumanCyc 17.1
This pathway was predicted computationally in this organism.

Reactions in order:
1. a 2,3,4-saturated fatty acyl CoA + H2O => H+ + coenzyme A + a 2,3,4-saturated fatty acid (EC 3.1.2.2)
   enzyme: Acyl-coenzyme A thioesterase 9, mitochondrial, encoded by ACOT9; located in mitochondrion
   enzyme: Acyl-coenzyme A thioesterase 8, encoded by ACOT8; located in peroxisome
   enzyme: Cytosolic acyl coenzyme A thioester hydrolase, encoded by ACOT7; located in cytoplasm

Genes (4): ACOT9, ACOT8, ACOT7, ACOT13

Pathway name: acyl-CoA hydrolysis

Identifier: PWY-5148
Synonyms: acyl-CoA thioesterase pathway
Pathway class: Fatty Acid and Lipid Biosynthesis
Evidence: computational
